# Photosynthesis > photophosphorylation > photosystem II > photosynthetic acclimation > acclimation factor activities

Organism: Brassica rapa
Source: MapMan bin assignment (PLAZA 5.0)

Photosynthesis > photophosphorylation > photosystem II > photosynthetic acclimation > acclimation factor activities > acclimation factor (MPH2) (2):
BraA02t07471Z, BraA09t35849Z

Photosynthesis > photophosphorylation > photosystem II > photosynthetic acclimation > acclimation factor activities > acclimation factor (APE) (1):
- BraA07t29682Z

Photosynthesis > photophosphorylation > photosystem II > photosynthetic acclimation > acclimation factor activities > light-responsive regulatory protein (SEP) (5):
- BraA03t14832Z
- BraA01t01881Z
- BraA09t41180Z
- BraA05t22502Z
- BraA01t00414Z

Identifier: 1.1.1.5.5
Parent bin: Photosynthesis > photophosphorylation > photosystem II > photosynthetic acclimation
Child terms with annotated genes: Photosynthesis > photophosphorylation > photosystem II > photosynthetic acclimation > acclimation factor activities > acclimation factor (MPH2) (2); Photosynthesis > photophosphorylation > photosystem II > photosynthetic acclimation > acclimation factor activities > acclimation factor (APE) (1); Photosynthesis > photophosphorylation > photosystem II > photosynthetic acclimation > acclimation factor activities > light-responsive regulatory protein (SEP) (5)
